External stimuli response > symbiont > arbuscule branching > GRAS transcription factor (RAM1)
Triticum aestivum, MapMan bin assignment (PLAZA 5.0)

Identifier: 26.10.2.1
Parent bin: External stimuli response > symbiont > arbuscule branching

Genes assigned to this bin (3):
- LOC123038992 (GRAS family protein RAM1-like)
- LOC123055631 (GRAS family protein RAM1-like)
- LOC123191490 (GRAS family protein RAM1-like)
